Galactose metabolism in Paenacidovorax caeni

Class: Carbohydrate metabolism. Proteins placed by automatic annotation (unreviewed entries).

Member: UDP-glucose 4-epimerase (EC 5.1.3.2). Genes: SAMN04489707_100337 (A0A1I7FTM5)
  UDP-alpha-D-glucose = UDP-alpha-D-galactose [RHEA:22168]
